kmar (Kluyveromyces_marxianus-GEM): Lysine biosynthesis
Organism: Kluyveromyces marxianus
18 reactions and 11 genes.

1. R00271 C4 (Acetyl-CoA+H2O+2-Oxoglutarate=>(R)-2-Hydroxybutane-1,2,4-tricarboxylate+CoA) (00300)
   Acetyl-CoA + 2-Oxoglutarate + H2O -> CoA + (R)-2-Hydroxybutane-1,2,4-tricarboxylate  (mitochondrion)
   Genes: COBRAProtein137 or COBRAProtein691 or COBRAProtein137 or COBRAProtein691

2. R03444 C4 ((R)-2-Hydroxybutane-1,2,4-tricarboxylate<=>(Z)-But-1-ene-1,2,4-tricarboxylate+H2O) (00152)
   (R)-2-Hydroxybutane-1,2,4-tricarboxylate <-> (Z)-But-1-ene-1,2,4-tricarboxylate + H2O  (mitochondrion)
   Genes: COBRAProtein369

3. R04371 C4 (Homoisocitrate<=>(Z)-But-1-ene-1,2,4-tricarboxylate+H2O) (00150)
   Homoisocitrate <-> (Z)-But-1-ene-1,2,4-tricarboxylate + H2O  (mitochondrion)
   Genes: COBRAProtein369

4. R01934 C3 (Homoisocitrate+NAD+=>2-Oxoadipate+CO2+NADH+H+) (00799)
   NAD+ + Homoisocitrate -> NADH + H+ + CO2 + 2-Oxoadipate  (cytoplasm)
   Genes: COBRAProtein796

5. R01939 C3 (L-2-Aminoadipate+2-Oxoglutarate<=>2-Oxoadipate+L-Glutamate) (00953)
   2-Oxoglutarate + L-2-Aminoadipate <-> L-Glutamate + 2-Oxoadipate  (cytoplasm)
   Genes: COBRAProtein222

6. R02315 C3 (N6-(L-1,3-Dicarboxypropyl)-L-lysine+NADP++H2O<=>L-Glutamate+L-2-Aminoadipate6-semialdehyde+NADPH+H+) (00861)
   H2O + NADP+ + N6-(L-1,3-Dicarboxypropyl)-L-lysine <-> H+ + L-Glutamate + L-2-Aminoadipate 6-semialdehyde + NADPH  (cytoplasm)
   Genes: COBRAProtein406

7. R01934 C4 (Homoisocitrate+NAD+=>2-Oxoadipate+CO2+NADH+H+) (01365)
   Homoisocitrate + NAD+ -> CO2 + H+ + NADH + 2-Oxoadipate  (mitochondrion)
   Genes: COBRAProtein796

8. R00715 C3 (N6-(L-1,3-Dicarboxypropyl)-L-lysine+NAD++H2O<=>L-Lysine+2-Oxoglutarate+NADH+H+) (01278)
   NAD+ + H2O + N6-(L-1,3-Dicarboxypropyl)-L-lysine <-> NADH + H+ + 2-Oxoglutarate + L-Lysine  (cytoplasm)
   Genes: COBRAProtein468

9. R00271 C3 (Acetyl-CoA+H2O+2-Oxoglutarate=>(R)-2-Hydroxybutane-1,2,4-tricarboxylate+CoA) (00299)
   2-Oxoglutarate + H2O + Acetyl-CoA -> CoA + (R)-2-Hydroxybutane-1,2,4-tricarboxylate  (cytoplasm)
   Genes: COBRAProtein137 or COBRAProtein691 or COBRAProtein137 or COBRAProtein691

10. R01775 C4 (L-Homoserine+NADP+<=>L-Aspartate4-semialdehyde+NADPH+H+) (00090)
   NADP+ + L-Homoserine <-> NADPH + L-Aspartate 4-semialdehyde + H+  (mitochondrion)
   Genes: COBRAProtein483

11. R01773 C4 (L-Homoserine+NAD+<=>L-Aspartate4-semialdehyde+NADH+H+) (00080)
   L-Homoserine + NAD+ <-> L-Aspartate 4-semialdehyde + H+ + NADH  (mitochondrion)
   Genes: COBRAProtein483

12. R00480 C3 (ATP+L-Aspartate=>ADP+4-Phospho-L-aspartate) (01584)
   ATP + L-Aspartate -> 4-Phospho-L-aspartate + ADP  (cytoplasm)
   Genes: COBRAProtein461

13. R02291 C3 (4-Phospho-L-aspartate+NADPH+H+=>L-Aspartate4-semialdehyde+Orthophosphate+NADP+) (01661)
   H+ + 4-Phospho-L-aspartate + NADPH -> L-Aspartate 4-semialdehyde + Orthophosphate + NADP+  (cytoplasm)
   Genes: COBRAProtein590

14. R01773 C3 (L-Homoserine+NAD+<=>L-Aspartate4-semialdehyde+NADH+H+) (00084)
   NAD+ + L-Homoserine <-> NADH + H+ + L-Aspartate 4-semialdehyde  (cytoplasm)
   Genes: COBRAProtein483

15. R01775 C3 (L-Homoserine+NADP+<=>L-Aspartate4-semialdehyde+NADPH+H+) (00081)
   L-Homoserine + NADP+ <-> H+ + L-Aspartate 4-semialdehyde + NADPH  (cytoplasm)
   Genes: COBRAProtein483

16. R03098 C3 (L-2-Aminoadipate+ATP=>L-2-Aminoadipateadenylate+Diphosphate) (00468)
   ATP + L-2-Aminoadipate -> Diphosphate + L-2-Aminoadipate adenylate  (cytoplasm)
   Genes: COBRAProtein818

17. R04863 C3 (L-2-Aminoadipateadenylate+Holo-Lys2<=>alpha-Aminoadipoyl-S-acylenzyme+AMP) (00396)
   L-2-Aminoadipate adenylate + Holo-Lys2 <-> AMP + alpha-Aminoadipoyl-S-acyl enzyme  (cytoplasm)
   Genes: COBRAProtein818

18. R04390 C3 (alpha-Aminoadipoyl-S-acylenzyme+NADPH+H+=>L-2-Aminoadipate6-semialdehyde+Holo-Lys2+NADP+) (00393)
   H+ + alpha-Aminoadipoyl-S-acyl enzyme + NADPH -> Holo-Lys2 + L-2-Aminoadipate 6-semialdehyde + NADP+  (cytoplasm)
   Genes: COBRAProtein818